One subsystem of EMBL GEMs Parvularcula bermudensis HTCC2503, a genome-scale metabolic model of Parvularcula bermudensis HTCC2503: 13 reactions and 12 genes.
The model file names no subsystems; reactions are grouped by the subsystem or pathway that their identifiers have in BiGG, VMH, KEGG or MetaCyc, so a group may be only a fragment of its pathway.

1. Aspartate kinase, EC 2.7.2.4
   L-Aspartate + ATP <=> 4-Phospho-L-aspartate + ADP  (cytosol)
   Genes: WP_041535689.1

2. Aspartate-semialdehyde dehydrogenase, EC 1.2.1.11
   L-Aspartate 4-semialdehyde + NADP+ + Phosphate <=> 4-Phospho-L-aspartate + H+ + NADPH  (cytosol)
   Genes: WP_041534867.1

3. L-allo-threonine dehydrogenase, EC 1.1.1.381
   L-Allo-threonine + NADP+ <=> L-2-Amino-3-oxobutanoate + H+ + NADPH  (cytosol)
   Genes: WP_013299808.1 or WP_013301787.1

4. Homoserine dehydrogenase (NADPH), EC 1.1.1.3
   L-Homoserine + NADP+ <=> L-Aspartate 4-semialdehyde + H+ + NADPH  (cytosol)
   Genes: WP_083811048.1

5. Dihydrodipicolinate synthase
   L-Aspartate 4-semialdehyde + Pyruvate => 2,3-Dihydrodipicolinate + H+ + 2 H2O  (cytosol)
   Genes: WP_013301415.1

6. Dihydrodipicolinate reductase (NADPH), EC 1.3.1.26
   2,3-Dihydrodipicolinate + H+ + NADPH => NADP+ + 2,3,4,5-Tetrahydrodipicolinate  (cytosol)
   Genes: WP_013299879.1

7. Tetrahydrodipicolinate succinylase, EC 2.3.1.117
   H2O + Succinyl-CoA + 2,3,4,5-Tetrahydrodipicolinate => CoA + N-Succinyl-2-L-amino-6-oxoheptanedioate  (cytosol)
   Genes: WP_041535231.1

8. Succinyldiaminopimelate transaminase, EC 2.6.1.17
   2-Oxoglutarate + N-Succinyl-LL-2,6-diaminoheptanedioate <=> L-Glutamate + N-Succinyl-2-L-amino-6-oxoheptanedioate  (cytosol)

9. Homoserine kinase, EC 2.7.1.39
   ATP + L-Homoserine => ADP + H+ + O-Phospho-L-homoserine  (cytosol)
   Genes: WP_013299499.1

10. Threonine synthase, EC 4.2.3.1
   H2O + O-Phospho-L-homoserine => Phosphate + L-Threonine  (cytosol)
   Genes: WP_041535380.1

11. Succinyl-diaminopimelate desuccinylase, EC 3.5.1.18
   H2O + N-Succinyl-LL-2,6-diaminoheptanedioate => LL-2,6-Diaminoheptanedioate + Succinate  (cytosol)

12. Diaminopimelate epimerase, EC 5.1.1.7
   LL-2,6-Diaminoheptanedioate <=> Meso-2,6-Diaminoheptanedioate  (cytosol)
   Genes: WP_013299862.1

13. Diaminopimelate decarboxylase, EC 4.1.1.20
   Meso-2,6-Diaminoheptanedioate + H+ => CO2 + L-Lysine  (cytosol)
   Genes: WP_013300070.1

Subsystem: Threonine and Lysine Metabolism